(R)-pantothenate biosynthesis in Epilithonimonas vandammei

Class: Cofactor biosynthesis. Proteins placed by automatic annotation (unreviewed entries).

Sub-pathway: (R)-pantoate from 3-methyl-2-oxobutanoate
Step 1 of 2: 3-methyl-2-oxobutanoate hydroxymethyltransferase (EC 2.1.2.11). Genes: panB (EIB74_00200, A0A3G8XZX7)
  (6R)-5,10-methylene-5,6,7,8-tetrahydrofolate + 3-methyl-2-oxobutanoate + H2O = 2-dehydropantoate + (6S)-5,6,7,8-tetrahydrofolate [RHEA:11824]

Sub-pathway: beta-alanine from L-aspartate
Step 1 of 1: aspartate 1-decarboxylase (EC 4.1.1.11). Genes: panD (EIB74_04980, A0A3G8ZHY8)
  L-aspartate + H(+) = beta-alanine + CO2 [RHEA:19497]

Sub-pathway: (R)-pantothenate from (R)-pantoate and beta-alanine
Step 1 of 1: pantoate--beta-alanine ligase (AMP-forming) (EC 6.3.2.1). Genes: panC (EIB74_05550, A0A3G8Y2E8)
  (R)-pantoate + beta-alanine + ATP = (R)-pantothenate + AMP + diphosphate + H(+) [RHEA:10912]
